Organism: Skermanella pratensis W17, genome GCF_008843145.1 (Alphaproteobacteria); 11 of 14 orthologous groups of one pathway present.

- GlnS, Glutamyl-tRNA synthetase (COG0008; EC 6.1.1.17): DPR14_RS12380 (WP_158045411.1, 447 aa), DPR14_RS13750 (WP_158045656.1, 468 aa), DPR14_RS16635 (WP_158046155.1, 279 aa)
  tRNA(Glu) + L-glutamate + ATP = L-glutamyl-tRNA(Glu) + AMP + diphosphate
- HemA, Glutamyl-tRNA reductase (COG0373; EC 1.2.1.70): DPR14_RS20270 (WP_158046760.1, 446 aa)
  (S)-4-amino-5-oxopentanoate + tRNA(Glu) + NADP(+) = L-glutamyl-tRNA(Glu) + NADPH + H(+)
- HemB, Delta-aminolevulinic acid dehydratase (porphobilinogen synthase) (COG0113; EC 4.2.1.24): DPR14_RS23420 (WP_246149409.1, 325 aa)
  2 5-aminolevulinate = porphobilinogen + 2 H2O + H(+)
- HemC, Porphobilinogen deaminase (COG0181; EC 2.5.1.61): DPR14_RS26585 (WP_158047834.1, 314 aa)
  4 porphobilinogen + H2O = hydroxymethylbilane + 4 NH4(+)
- HemD, Uroporphyrinogen-III synthase (COG1587; EC 4.2.1.75): DPR14_RS26590 (WP_158047835.1, 252 aa)
  hydroxymethylbilane = uroporphyrinogen III + H2O
- HemE, Uroporphyrinogen-III decarboxylase (COG0407; EC 4.1.1.37): DPR14_RS26165 (WP_246148623.1, 350 aa)
  uroporphyrinogen III + 4 H(+) = coproporphyrinogen III + 4 CO2
- HemF, Coproporphyrinogen III oxidase, oxygen-dependent (COG0408; EC 1.3.3.3): DPR14_RS03975 (WP_158044012.1, 294 aa)
  coproporphyrinogen III + O2 + 2 H(+) = protoporphyrinogen IX + 2 CO2 + 2 H2O
- HemN, Coproporphyrinogen III oxidase, SAM-dependent (COG0635; EC 1.3.98.3): DPR14_RS15290 (WP_158045914.1, 450 aa), DPR14_RS26350 (WP_158047790.1, 390 aa)
  coproporphyrinogen III + 2 S-adenosyl-L-methionine = protoporphyrinogen IX + 2 5'-deoxyadenosine + 2 L-methionine + 2 CO2
- HemJ, Protoporphyrinogen oxidase HemJ (COG1981; EC 1.3.99.-): DPR14_RS08625 (WP_158044777.1, 168 aa), DPR14_RS26155 (WP_158047758.1, 142 aa)
- HemH, Protoheme ferro-lyase (ferrochelatase) (COG0276; EC 4.99.1.1): DPR14_RS26160 (WP_158047759.1, 367 aa)
- CysG2, Siroheme synthase (precorrin-2 oxidase/ferrochelatase domain) (COG1648; EC 1.3.1.76): DPR14_RS18395 (WP_211103820.1, 473 aa), DPR14_RS24920 (WP_158047552.1, 186 aa)
  precorrin-2 + NAD(+) = sirohydrochlorin + NADH + 2 H(+)
Not found in this genome: HemL (COG0001), FldA (COG0716), HemY (COG1232)

Pathway or system: Heme biosynthesis.
